# Sulfur metabolism - Rhodophyticola sp. CCM32
KEGG pathway boo00920
Organism: Rhodophyticola sp. CCM32 (Prokaryotes > Bacteria > Alphaproteobacteria > Rhodophyticola)
Derived from the reference map by orthology, which does not show that the pathway is active here.
Class: Metabolism > Energy metabolism

[Cysteine biosynthesis, serine => cysteine (module M00021, complete in this genome)]
1) L-Serine => O-Acetyl-L-serine. L-Serine + Acetyl-CoA <=> O-Acetyl-L-serine + CoA (R00586, EC 2.3.1.30). Catalysed by serine O-acetyltransferase: cysE (E2K80_03150).
2) O-Acetyl-L-serine + Hydrogen sulfide => L-Cysteine. O-Acetyl-L-serine + Hydrogen sulfide <=> L-Cysteine + Acetate (R00897, EC 2.5.1.47). Catalysed by cysteine synthase: E2K80_07930.

[Dimethylsulfoniopropionate (DMSP) degradation, demethylation pathway, DMSP => methanethiol (module M00990, partly present)]
1) S,S-Dimethyl-beta-propiothetin => 3-(Methylthio)propanoate. S,S-Dimethyl-beta-propiothetin + Tetrahydrofolate <=> 3-(Methylthio)propanoate + 5-Methyltetrahydrofolate (R10333, EC 2.1.1.269). Catalysed by dimethylsulfoniopropionate demethylase: E2K80_07960.
2) 3-(Methylthio)propanoate => 3-(Methylthio)propanoyl-CoA. ATP + 3-(Methylthio)propanoate + CoA <=> AMP + Diphosphate + 3-(Methylthio)propanoyl-CoA (R10820, EC 6.2.1.44). Catalysed by 3-(methylthio)propionyl---CoA ligase: E2K80_12895.
3) 3-(Methylthio)propanoyl-CoA => 3-(Methylthio)acryloyl-CoA. 3-(Methylthio)propanoyl-CoA + Acceptor <=> 3-(Methylthio)acryloyl-CoA + Reduced acceptor (R11130, EC 1.3.99.41). Catalysed by 3-(methylsulfanyl)propanoyl-CoA dehydrogenase: E2K80_12865, E2K80_17155.
4) 3-(Methylthio)acryloyl-CoA => Methanethiol + Acetaldehyde. Reaction R10936. No gene is listed for this step.

[Further reactions]
- Sulfate <=> Adenylyl sulfate. ATP + Sulfate <=> Diphosphate + Adenylyl sulfate (R00529, EC 2.7.7.4). Catalysed by sulfate adenylyltransferase: E2K80_00325.
- 3'-Phosphoadenylyl sulfate => Sulfite. Thioredoxin + 3'-Phosphoadenylyl sulfate <=> Thioredoxin disulfide + Sulfite + Adenosine 3',5'-bisphosphate (R02021, EC 1.8.4.8). Catalysed by phosphoadenosine phosphosulfate reductase: E2K80_08490.
- S,S-Dimethyl-beta-propiothetin <=> Dimethyl sulfide + Acrylic acid (R02574, EC 4.4.1.3). Catalysed by dimethylpropiothetin dethiomethylase: E2K80_08460.
- 3'-Phosphoadenylyl sulfate => Adenylyl sulfate. 3'-Phosphoadenylyl sulfate + H2O <=> Adenylyl sulfate + Orthophosphate (R00508, EC 3.1.3.7). Catalysed by 3'(2'), 5'-bisphosphate nucleotidase: cysQ (E2K80_15970).
- O-Succinyl-L-homoserine + Hydrogen sulfide => Succinate + L-Homocysteine. O-Succinyl-L-homoserine + Hydrogen sulfide <=> L-Homocysteine + Succinate (R01288, EC 2.5.1.48, 2.5.1.-). Catalysed by cystathionine gamma-synthase: E2K80_07490; O-succinylhomoserine sulfhydrylase: metZ (E2K80_02535).
- Sulfite => Sulfate. Sulfite + Quinone + H2O <=> Sulfate + Hydroquinone (R11487, EC 1.8.5.6). Catalysed by sulfite dehydrogenase (quinone) subunit SoeA: E2K80_03940; sulfite dehydrogenase (quinone) subunit SoeB: E2K80_03945; sulfite dehydrogenase (quinone) subunit SoeC: E2K80_03950.
- Thiosulfate => Sulfite. Thiosulfate + Cyanide ion <=> Sulfite + Thiocyanate (R01931, EC 2.8.1.1). Catalysed by thiosulfate/3-mercaptopyruvate sulfurtransferase: sseA (E2K80_15150).
- L-Homoserine => O-Succinyl-L-homoserine. Succinyl-CoA + L-Homoserine <=> CoA + O-Succinyl-L-homoserine (R01777, EC 2.3.1.46). Catalysed by homoserine O-succinyltransferase/O-acetyltransferase: E2K80_05985.

[Other genes on the map]
- E2K80_03420: taurine ABC transporter substrate-binding protein [K15551]
- E2K80_12230: taurine ABC transporter substrate-binding protein [K15551]
- E2K80_03430: ABC transporter permease [K15552]
- E2K80_12240: ABC transporter permease subunit [K15552]
- E2K80_03425: ABC transporter ATP-binding protein [K10831; EC 7.6.2.7]
- E2K80_12235: ATP-binding cassette domain-containing protein [K10831; EC 7.6.2.7]
- E2K80_03560: ABC transporter substrate-binding protein [K15553]
- E2K80_03575: ABC transporter permease [K15554]
- E2K80_03565: ABC transporter ATP-binding protein [K15555; EC 7.6.2.14]

[Modules complete in this genome]
- Cysteine biosynthesis, serine => cysteine (M00021)
